# Two-component system - Conexivisphaera calida
KEGG pathway ccai02020
Organism: Conexivisphaera calida (Prokaryotes > Archaea > Nitrososphaerota > Conexivisphaera)
Genes are placed on KEGG's reference pathway by orthology. The organism may not use every step.
Class: Environmental Information Processing > Signal transduction

Two-component signal transduction systems enable bacteria to sense, respond, and adapt to changes in their environment or in their intracellular state. Each two-component system consists of a sensor protein-histidine kinase (HK) and a response regulator (RR). In the prototypical two-component pathway, the sensor HK phosphorylates its own conserved His residue in response to a signal(s) in the environment. Subsequently, the phosphoryl group of HK is transferred onto a specific Asp residue on the RR. The activated RR can then effect changes in cellular physiology, often by regulating gene expression. Two-component pathways thus often enable cells to sense and respond to stimuli by inducing changes in transcription.

Genes:
* NAS2_1204: Potassium-transporting ATPase [K01546]
* NAS2_1203: Potassium-transporting ATPase [K01547; EC 7.2.2.6]
* NAS2_1202: Potassium-transporting ATPase [K01548]
